Organism: Juglans regia

Inferred computationally, by protein orthology, from the curated rice pathway; names of forms and residue numbers follow that pathway's proteins.

Steps (the source gives no order; links and order are inferred where one step's product is used by another):

(1) Expression of OsTB1
Outputs: LOC109012022
Compartment: nucleoplasm
Positive regulators: Homologues of IPA1 (SPL14)
Where:
  Homologues of IPA1 (SPL14) = any of LOC109008101, LOC108981756
Follows, from another pathway: Strigolactone signaling
Followed by: step 5, step 2

(2) HOX12/OsGT1 transcription in seedling
Outputs: HOX12/ OsGT1 (LOC108994163)
Compartment: nucleoplasm
Positive regulators: LOC109012022
Followed by: step 3

(3) Expression of EUI1
Outputs: CYP714D1/EUI1 (LOC109004108)
Compartment: endoplasmic reticulum membrane
Positive regulators: HOX12/ OsGT1 (LOC108994163) [nucleoplasm]
Followed by: step 4

(4) deactivation (epoxydation) of GA4 by EUI1
Equation: GA4 [cytosol] -> 16alpha,17-epoxy GA4
Catalysed by: CYP714D1/EUI1 (LOC109004108) [endoplasmic reticulum membrane], monooxygenase activity
Where:
  GA4 = gibberellin A4

(5) OsMADS57-OsTB1 dimer formation
Equation: Homologues of OsMADS57 + LOC109012022 -> OsMADS57-OsTB1
Compartment: nucleoplasm
Where:
  Homologues of OsMADS57 = any of OsMADS57 (Jr13_03300), OsMADS57 (LOC108995686), OsMADS57 (Jr13_03320), OsMADS57 (Jr13_03310)
  OsMADS57-OsTB1 = complex of Homologues of OsMADS57, LOC109012022

(6) Transcription of DWARF 14 (D14)
Outputs: LOC109012389
Compartment: nucleoplasm
Inhibitors (-): Homologues of OsMADS57

(7) Expression of DWARF3
Outputs: Homologues of DWARF3 (D3)
Compartment: nucleoplasm
Where:
  Homologues of DWARF3 (D3) = any of LOC108988615, LOC108981346
Leads on, in another pathway, to: DWARF3 (D3) [nucleoplasm]->D53/D3 complex [nucleoplasm]

(8) Positive regulation of ABA biosynthesis enzyme NCED1
Outputs: NCED1 (LOC108986427)
Compartment: plastid

Members (13): Jr13_03300, Jr13_03310, Jr13_03320, LOC108981346, LOC108981756, LOC108986427, LOC108988615, LOC108994163, LOC108995686, LOC109004108, LOC109008101, LOC109012022, LOC109012389

Name of the pathway: Strigolactone-mediated axillary bud dormancy and suppression of tillering
Plant Reactome R-JRE-9924511; GO: gravitropism (GO:0009630)

Parent pathway: Shoot gravitropism: development, growth, and architecture of shoot in response to gravity